Pyrimidine biosynthesis in archaeon bin1429

Genome GCA_020343435.1 (Other_Archaea); 2 of 10 orthologous groups present.

- PyrE, Orotate phosphoribosyltransferase (COG0461; EC 2.4.2.10): JSW08_02045 (UCD20540.1, 274 aa)
- PyrF, Orotidine-5'-phosphate decarboxylase (COG0284; EC 4.1.1.23): JSW08_02050 (UCD20541.1, 299 aa)
Not found in this genome: PyrB (COG0540), PyrC (COG0418), AllB (COG0044), PyrD (COG0167), Adk (COG0563), PyrH (COG0528), Ndk (COG0105), PyrG (COG0504)
